A KEGG organism pathway
Organism: Sporosarcina ureilytica (Prokaryotes > Bacteria > Bacilli > Sporosarcina)
Derived from the reference map by orthology, which does not show that the pathway is active here.

## Reactions
  Chloroacetaldehyde => Chloroacetic acid. Chloroacetaldehyde + NAD+ + H2O <=> Chloroacetic acid + NADH + H+ (R05286, EC 1.2.1.3). Catalysed by aldehyde dehydrogenase (NAD+): BI350_08265, BI350_13365, BI350_14150, BI350_14830.
  Chloroacetic acid => Glycolate. Chloroacetic acid + H2O <=> Glycolate + Hydrochloric acid (R05287, EC 3.8.1.2). Catalysed by 2-haloacid dehalogenase: BI350_01835.
  trans-3-Chloroallyl aldehyde => trans-3-Chloroacrylic acid. trans-3-Chloroallyl aldehyde + H2O <=> trans-3-Chloroacrylic acid + 2 H+ (R05237, EC 1.2.1.3). Catalysed by aldehyde dehydrogenase (NAD+): BI350_08265, BI350_13365, BI350_14150, BI350_14830.
  cis-3-Chloroallyl aldehyde => cis-3-Chloroacrylic acid. cis-3-Chloroallyl aldehyde + H2O <=> cis-3-Chloroacrylic acid + 2 H+ (R05238, EC 1.2.1.3). Catalysed by aldehyde dehydrogenase (NAD+): BI350_08265, BI350_13365, BI350_14150, BI350_14830.

This pathway is Chloroalkane and chloroalkene degradation - Sporosarcina ureilytica.
KEGG pathway surl00625
Class: Metabolism > Xenobiotics biodegradation and metabolism
